# Protein translocation > endoplasmic reticulum > co-translational insertion system > SRP (signal recognition particle) complex > component SRP14

Organism: Brachypodium distachyon
Source: MapMan bin assignment (PLAZA 5.0)

Genes assigned to this bin (1):
- LOC100824654 (signal recognition particle 14 kDa protein)

Identifier: 23.3.1.1.4
Parent bin: Protein translocation > endoplasmic reticulum > co-translational insertion system > SRP (signal recognition particle) complex
